Organism: Pontivivens marinum. Proteins placed by automatic annotation (unreviewed entries).

Sub-pathway: betaine aldehyde from choline (cytochrome c reductase route)
Step 1 of 1: choline dehydrogenase (EC 1.1.99.1). Genes: SAMN06273572_11157 (A0A2C9CW35)
  choline + A = betaine aldehyde + AH2 [RHEA:17433]

Not placed at a step:
Other members. Genes: betI (SAMN06273572_11161, A0A2C9CW43)

Pathway: betaine biosynthesis via choline pathway (amine and polyamine biosynthesis) in Pontivivens marinum.
